L-isoleucine biosynthesis I (from threonine)

Organism: Cucumis melo
Source: MuskmelonCyc enzyme list, placed on PMN pathways by enzyme name (computationally predicted pathway/genome database)

Identifier: ILEUSYN-PWY
Pathway class: L-isoleucine Biosynthesis
Part of: superpathway of branched chain amino acid biosynthesis; superpathway of L-isoleucine biosynthesis I; superpathway of isoleucine and valine biosynthesis
Linked pathways: L-threonine -> L-threonine biosynthesis
Evidence in the reference record: experimental

Summary (from the reference record of this pathway):
All three branched-chain amino acids, leucine, isoleucine and valine, are essential amino acids, which human and animals must obtain from their diet. The biosynthesis pathways in plants are largely inferred from microbial pathways. Valine and leucine are both derived from pyruvate. Their biosynthesis shares the same initial steps. On the other hand, isoleucine is derived from threonine. However, the isoleucine biosynthesis pathway is almost parallel to valine biosynthesis, except for its first step which involves a threonine deaminase. These two pathways share four common enzymes, each enzyme has dual substrate specificity. Many steps in the branched-chain amino acid biosynthesis pathways are commercially significant targets for herbicides. They include threonine deaminase, acetolactate synthase, and ketol-acid reductoisomerase. This pathway occurs in plastids.

Steps:
1. L-threonine => (Z)-2-aminobutenoate + H2O (RXN-15122)
   enzyme: threonine deaminase, encoded by MELO3C024497.2, MELO3C024499.2, MELO3C024500.2, MELO3C033157.2, MELO3C027288.2
2. (Z)-2-aminobutenoate => 2-iminobutanoate (RXN-15121; spontaneous)
3. 2-iminobutanoate + H2O => 2-oxobutanoate + ammonium (EC 3.5.99.10; RXN-15123; spontaneous)
   follows step 1
4. H+ + pyruvate + 2-oxobutanoate => (S)-2-aceto-2-hydroxybutanoate + CO2 (EC 2.2.1.6; ACETOOHBUTSYN-RXN)
   no enzyme is linked to this step in the database
   follows step 1
5. H+ + (S)-2-aceto-2-hydroxybutanoate + NADPH => (R)-2,3-dihydroxy-3-methylpentanoate + NADP+ (EC 1.1.1.86; ACETOOHBUTREDUCTOISOM-RXN)
   no enzyme is linked to this step in the database
6. (R)-2,3-dihydroxy-3-methylpentanoate => (3S)-3-methyl-2-oxopentanoate + H2O (EC 4.2.1.9; DIHYDROXYMETVALDEHYDRAT-RXN)
   no enzyme is linked to this step in the database
7. L-glutamate + (3S)-3-methyl-2-oxopentanoate => L-isoleucine + 2-oxoglutarate (EC 2.6.1.42; BRANCHED-CHAINAMINOTRANSFERILEU-RXN)
   no enzyme is linked to this step in the database

Genes (5): MELO3C024497.2, MELO3C024499.2, MELO3C024500.2, MELO3C033157.2, MELO3C027288.2
